Pathway: Phosphonate and phosphinate metabolism - Paraburkholderia pallida
KEGG pathway ppai00440
Organism: Paraburkholderia pallida (Prokaryotes > Bacteria > Betaproteobacteria > Paraburkholderia)
Projected from a reference pathway through KEGG orthologs, so not all of it need apply to this organism.
Class: Metabolism > Metabolism of other amino acids

[Reactions]
  Phosphoenolpyruvate <=> 3-Phosphonopyruvate (R00661, EC 5.4.2.9). Catalysed by phosphoenolpyruvate phosphomutase: aepX (E1956_23915).
  3-Phosphonopyruvate => Phosphonoacetaldehyde. 3-Phosphonopyruvate <=> Phosphonoacetaldehyde + CO2 (R04053, EC 4.1.1.82). Catalysed by phosphonopyruvate decarboxylase: aepY (E1956_23910).
  Phosphonoacetaldehyde => Acetaldehyde. Phosphonoacetaldehyde + H2O <=> Acetaldehyde + Orthophosphate (R00747, EC 3.11.1.1). Catalysed by phosphonoacetaldehyde hydrolase: E1956_23585, E1956_10565.
  Phosphonoacetaldehyde => Phosphonoacetate. Phosphonoacetaldehyde + NAD+ + H2O <=> Phosphonoacetate + NADH + H+ (R04251, EC 1.2.1.-). Catalysed by phosphonoacetaldehyde dehydrogenase: phnY (E1956_20705), phnY (E1956_38180).
  Phosphonoacetate => Acetate. Phosphonoacetate + H2O <=> Acetate + Orthophosphate (R00318, EC 3.11.1.2). Catalysed by phosphonoacetate hydrolase: phnA (E1956_20710), phnA (E1956_38185).
  Methylphosphonate => alpha-D-Ribose 1-methylphosphonate 5-triphosphate. ATP + Methylphosphonate <=> alpha-D-Ribose 1-methylphosphonate 5-triphosphate + Adenine (R10185, EC 2.7.8.37). Catalysed by alpha-D-ribose 1-methylphosphonate 5-triphosphate synthase subunit PhnL: phnL (E1956_25695); alpha-D-ribose 1-methylphosphonate 5-triphosphate synthase subunit PhnI: E1956_25710; alpha-D-ribose 1-methylphosphonate 5-triphosphate synthase subunit PhnH: phnH (E1956_25715); alpha-D-ribose 1-methylphosphonate 5-triphosphate synthase subunit PhnG: phnG (E1956_25720).
  alpha-D-Ribose 1-methylphosphonate 5-triphosphate => alpha-D-Ribose 1-methylphosphonate 5-phosphate. alpha-D-Ribose 1-methylphosphonate 5-triphosphate + H2O <=> alpha-D-Ribose 1-methylphosphonate 5-phosphate + Diphosphate (R10186, EC 3.6.1.63). Catalysed by alpha-D-ribose 1-methylphosphonate 5-triphosphate diphosphatase: E1956_25690.
  alpha-D-Ribose 1-methylphosphonate 5-phosphate => Methane + alpha-D-Ribose 1,2-cyclic phosphate 5-phosphate. alpha-D-Ribose 1-methylphosphonate 5-phosphate + S-Adenosyl-L-methionine + Reduced acceptor <=> alpha-D-Ribose 1,2-cyclic phosphate 5-phosphate + Methane + L-Methionine + 5'-Deoxyadenosine + Acceptor (R10204, EC 4.7.1.1). Catalysed by alpha-D-ribose 1-methylphosphonate 5-phosphate C-P lyase: E1956_25705.
  2-Aminoethylphosphonate => Phosphonoacetaldehyde. 2-Aminoethylphosphonate + Pyruvate <=> Phosphonoacetaldehyde + L-Alanine (R04152, EC 2.6.1.37). Catalysed by 2-aminoethylphosphonate-pyruvate transaminase: E1956_20715, E1956_23905, E1956_38190, E1956_10560.
